Organism: Marinobacter confluentis. Proteins placed by automatic annotation (unreviewed entries).

Sub-pathway: UDP-alpha-D-glucuronate from UDP-alpha-D-glucose
Step 1 of 1: UDP-glucose 6-dehydrogenase (EC 1.1.1.22). Genes: E5Q11_02695 (A0A4Z1CBM1)
  UDP-alpha-D-glucose + 2 NAD(+) + H2O = UDP-alpha-D-glucuronate + 2 NADH + 3 H(+) [RHEA:23596]

Pathway: UDP-alpha-D-glucuronate biosynthesis (nucleotide-sugar biosynthesis) in Marinobacter confluentis.
